Organism: Olivibacter domesticus. Proteins placed by automatic annotation (unreviewed entries).

Sub-pathway: UDP-alpha-D-glucuronate from UDP-alpha-D-glucose
Step 1 of 1: UDP-glucose 6-dehydrogenase (EC 1.1.1.22). Genes: SAMN05661044_03870 (A0A1H7UNI3)
  UDP-alpha-D-glucose + 2 NAD(+) + H2O = UDP-alpha-D-glucuronate + 2 NADH + 3 H(+) [RHEA:23596]

Pathway: UDP-alpha-D-glucuronate biosynthesis (nucleotide-sugar biosynthesis) in Olivibacter domesticus.
